Organism: Homo sapiens

Components:
1. DPP8 (Dipeptidyl peptidase 8, UniProt Q6V1X1)
2. CYS1 (Cystin-1, UniProt Q717R9)
3. DPP9 (Dipeptidyl peptidase 9, UniProt Q86TI2)
4. ANKRD10 (Ankyrin repeat domain-containing protein 10, UniProt Q9NXR5)

hu.MAP: huMAP3_09797.1
Evidence: machine learning method evidence used in automatic assertion (ECO:0008004)

Complex: Predicted complex ANKRD10-CYS1-DPP8-DPP9
Complex Portal accession: CPX-11951